Transport, Vacuolar in Phytobacter ursingii
Subsystem of KBase model GCF_001022135.1, a genome-scale metabolic model of Phytobacter ursingii. It holds 3 reactions and 3 genes.
The model file names no subsystems; reactions are grouped by the subsystem or pathway that their identifiers have in BiGG, VMH, KEGG or MetaCyc, so a group may be only a fragment of its pathway.

1. H2Ot5 (rxn05319_c0)
   H2O [cytosol] => H2O [extracellular space]

2. GLUt2 (rxn05297_c0)
   L-Glutamate [extracellular space] + H+ [extracellular space] <=> L-Glutamate [cytosol] + H+ [cytosol]
   Genes: AB182_RS23260

3. L-lysine transport out via proton antiport reversible (rxn05305_c0)
   L-Lysine [cytosol] + H+ [extracellular space] <=> L-Lysine [extracellular space] + H+ [cytosol]
   Genes: AB182_RS23085 and AB182_RS18840